A KEGG organism pathway
Organism: Podarcis raffonei (Aeolian wall lizard) (Eukaryotes > Animals > Reptiles > Squamata)
Projected from a reference pathway through KEGG orthologs, so not all of it need apply to this organism.

Reaction sequence 1:
1) Ammonia => Carbamoyl phosphate. 2 ATP + Ammonia + CO2 + H2O <=> 2 ADP + Orthophosphate + Carbamoyl phosphate (R00149, EC 6.3.4.16). Catalysed by carbamoyl-phosphate synthase (ammonia): CPS1 (128401532).
2) Carbamoyl phosphate + L-Ornithine => L-Citrulline. Carbamoyl phosphate + L-Ornithine <=> Orthophosphate + L-Citrulline (R01398, EC 2.1.3.3). Catalysed by ornithine carbamoyltransferase: OTC (128413106).
3) L-Citrulline + L-Aspartate => N-(L-Arginino)succinate. ATP + L-Citrulline + L-Aspartate <=> AMP + Diphosphate + N-(L-Arginino)succinate (R01954, EC 6.3.4.5). Catalysed by argininosuccinate synthase: ASS1 (128406774).
4) N-(L-Arginino)succinate => L-Arginine + Fumarate. N-(L-Arginino)succinate <=> Fumarate + L-Arginine (R01086, EC 4.3.2.1). Catalysed by argininosuccinate lyase: ASL (128402635).
5) L-Arginine => L-Ornithine + Urea. L-Arginine + H2O <=> L-Ornithine + Urea (R00551, EC 3.5.3.1). Catalysed by arginase: ARG2 (128412438).

Reaction sequence 2 (genes listed for only part of it):
1) Ammonia => L-Glutamine. ATP + L-Glutamate + Ammonia <=> ADP + Orthophosphate + L-Glutamine (R00253, EC 6.3.1.2). Catalysed by glutamine synthetase: 128406492, GLUL (128415208).
2) L-Glutamine => Carbamoyl phosphate. 2 ATP + L-Glutamine + HCO3- + H2O <=> 2 ADP + Orthophosphate + L-Glutamate + Carbamoyl phosphate (R00575, EC 6.3.5.5). Catalysed by carbamoyl-phosphate synthase / aspartate carbamoyltransferase / dihydroorotase: CAD (128411533).
3) Carbamoyl phosphate => L-Citrulline. Reaction R01398 (OTC), as in step 2 of reaction sequence 1.
4) L-Citrulline => N-(L-Arginino)succinate. Reaction R01954 (ASS1), as in step 3 of reaction sequence 1.
5) N-(L-Arginino)succinate => L-Arginine. Reaction R01086 (ASL), as in step 4 of reaction sequence 1.
6) L-Arginine => CO2 + Ammonia. Reaction R13308. No gene is listed for this step.

Further reactions:
  N-Acetylornithine => L-Ornithine. N-Acetylornithine + H2O <=> Acetate + L-Ornithine (R00669, EC 3.5.1.14). Catalysed by aminoacylase: ACY1 (128408186).
  L-Glutamate <=> Ammonia. L-Glutamate + NAD+ + H2O <=> 2-Oxoglutarate + Ammonia + NADH + H+ (R00243, EC 1.4.1.3). Catalysed by glutamate dehydrogenase (NAD(P)+): GLUD1 (128413832).
  L-Glutamate <=> Ammonia. L-Glutamate + NADP+ + H2O <=> 2-Oxoglutarate + Ammonia + NADPH + H+ (R00248, EC 1.4.1.3). Catalysed by glutamate dehydrogenase (NAD(P)+): GLUD1.
  L-Arginine <=> L-Citrulline. 2 L-Arginine + 4 Oxygen + 3 NADPH + 3 H+ <=> 2 Nitric oxide + 2 L-Citrulline + 3 NADP+ + 4 H2O (R00557, EC 1.14.13.39). Catalysed by nitric-oxide synthase, brain: NOS1 (128404348); nitric-oxide synthase, inducible: NOS2 (128402843); nitric-oxide synthase, endothelial: NOS3 (128423990).
  L-Glutamine => Ammonia. L-Glutamine + H2O <=> L-Glutamate + Ammonia (R00256, EC 3.5.1.2, 6.3.5.5). Catalysed by glutaminase: GLS (128399362), GLS2 (128407020); carbamoyl-phosphate synthase / aspartate carbamoyltransferase / dihydroorotase: CAD.
  2-Oxoglutarate => L-Glutamate. L-Alanine + 2-Oxoglutarate <=> Pyruvate + L-Glutamate (R00258, EC 2.6.1.2). Catalysed by alanine transaminase: GPT (128416953), GPT2 (128419489).
  2-Oxoglutarate => L-Glutamate. L-Aspartate + 2-Oxoglutarate <=> Oxaloacetate + L-Glutamate (R00355, EC 2.6.1.1). Catalysed by aspartate aminotransferase, cytoplasmic: GOT1L1 (128402868), GOT1 (128414365); aspartate aminotransferase, mitochondrial: GOT2 (128419077).

This pathway is Arginine biosynthesis - Podarcis raffonei (Aeolian wall lizard).
KEGG pathway praf00220
Class: Metabolism > Amino acid metabolism

Modules complete in this genome:
  Urea cycle (M00029)
  Arginine biosynthesis, ornithine => arginine (M00844)
